Organism: Bifidobacterium tsurumiense. Proteins placed by automatic annotation (unreviewed entries).

Sub-pathway: L-tryptophan from chorismate
Step 1 of 5: anthranilate synthase (EC 4.1.3.27). Genes: trpE (BITS_1549, A0A087EH69)
  chorismate + L-glutamine = anthranilate + pyruvate + L-glutamate + H(+) [RHEA:21732]
Step 2 of 5: anthranilate phosphoribosyltransferase (EC 2.4.2.18). Genes: trpD (BITS_0747, A0A087EI94)
  N-(5-phospho-beta-D-ribosyl)anthranilate + diphosphate = 5-phospho-alpha-D-ribose 1-diphosphate + anthranilate [RHEA:11768]
Step 5 of 5: tryptophan synthase (EC 4.2.1.20). Genes: trpA (BITS_1547, A0A087EH67)
  (1S,2R)-1-C-(indol-3-yl)glycerol 3-phosphate + L-serine = D-glyceraldehyde 3-phosphate + L-tryptophan + H2O [RHEA:10532]
Step 5 of 5: tryptophan synthase (EC 4.2.1.20); indole-3-glycerol-phosphate synthase (EC 4.1.1.48). Genes: trpB (BITS_1548, A0A087EH68)
  (1S,2R)-1-C-(indol-3-yl)glycerol 3-phosphate + L-serine = D-glyceraldehyde 3-phosphate + L-tryptophan + H2O [RHEA:10532]
  1-(2-carboxyphenylamino)-1-deoxy-D-ribulose 5-phosphate + H(+) = (1S,2R)-1-C-(indol-3-yl)glycerol 3-phosphate + CO2 + H2O [RHEA:23476]

Pathway: L-tryptophan biosynthesis (amino-acid biosynthesis) in Bifidobacterium tsurumiense.
